# cell > vesicle transport;protein > targeting > secretory pathway > golgi

Organism: Chlamydomonas reinhardtii
Source: MapMan bin assignment (MapMan 3, JGI v5.5)

Genes assigned to this bin (4):
CHLRE_01g035850v5, CHLRE_06g271950v5, CHLRE_12g554200v5, CHLRE_17g721900v5

Parent bin: cell > vesicle transport;protein > targeting > secretory pathway
